Pathway: Nitrogen metabolism - Dactylosporangium sp. AC04546
KEGG pathway dact00910
Organism: Dactylosporangium sp. AC04546 (Prokaryotes > Bacteria > Actinomycetota > Dactylosporangium)
Derived from the reference map by orthology, which does not show that the pathway is active here.
Only part of this genome's gene assignments is listed here.
Class: Metabolism > Energy metabolism

The biological process of the nitrogen cycle is a complex interplay among different microorganisms catalyzing different reactions, where nitrogen is found in various oxidation states ranging from +5 in nitrate to -3 in ammonia. The core nitrogen cycle involves four reduction pathways and two oxidation pathways. Nitrogen fixation is the process of reducing atmospheric molecular nitrogen to ammonia, a biologically useful reduced form incorporated into amino acids and other vital compounds. The ability of fixing atmospheric nitrogen by the nitrogenase enzyme complex is present in restricted prokaryotes (diazotrophs). The other reduction pathways are assimilatory nitrate reduction and dissimilatory nitrate reduction both for conversion to ammonia, and denitrification. Denitrification is a respiration in which nitrate or nitrite is reduced as a terminal electron acceptor under low oxygen or anoxic conditions, producing gaseous nitrogen compounds (N2, NO and N2O) to the atmosphere. The two oxidation pathways are nitrification and anaerobic ammonium oxidation (anammox). Nitrification is the oxidation of ammonia (NH3) with oxygen into nitrite followed by the oxidation of nitrite into nitrate. The first step is performed by ammonia-oxidizing microorganisms (e.g., Nitrosomonas and Nitrosococcus) and the second step by nitrite-oxidizing microorganisms (e.g., Nitrobacter). Anammox is a biochemical process of oxidizing ammonium (NH4+) into dinitrogen gas (N2) using nitrite as an electron acceptor. It occurs in the anammoxosome, a membrane bound compartment inside the cytoplasm, of anammox bacteria (e.g., Planctomycetes).

## Reactions
Nitrite => Ammonia. Ammonia + 3 NAD+ + 2 H2O <=> Nitrite + 3 NADH + 3 H+ (R00787, EC 1.7.1.15, 1.7.1.4). Catalysed by nitrite reductase (NADH) large subunit: nirB (KZZ52_56240); nitrite reductase (NADH) small subunit: nirD (KZZ52_56245); nitrite reductase [NAD(P)H] large subunit: nirB (KZZ52_22120).
Nitrite => Ammonia. Ammonia + 3 NADP+ + 2 H2O <=> Nitrite + 3 NADPH + 3 H+ (R00789, EC 1.7.1.4). Catalysed by nitrite reductase [NAD(P)H] large subunit: nirB.
L-Glutamate <=> Ammonia. L-Glutamate + NADP+ + H2O <=> 2-Oxoglutarate + Ammonia + NADPH + H+ (R00248, EC 1.4.1.13, 1.4.1.4). Catalysed by glutamate dehydrogenase (NADP+): gdhA (KZZ52_37300); glutamate synthase (NADPH) large chain: gltB (KZZ52_08915).
L-Glutamine => L-Glutamate. 2 L-Glutamate + NADP+ <=> L-Glutamine + 2-Oxoglutarate + NADPH + H+ (R00114, EC 1.4.1.13). Catalysed by glutamate synthase (NADPH) large chain: gltB.
